Organism: Phaeobacter italicus. Proteins placed by automatic annotation (unreviewed entries).

Sub-pathway: GMP from guanine
Step 1 of 1: hypoxanthine phosphoribosyltransferase (EC 2.4.2.8); xanthine phosphoribosyltransferase (EC 2.4.2.22). Genes: gpt (NIT7321_00230, A0A0H5DK91)
  GMP + diphosphate = guanine + 5-phospho-alpha-D-ribose 1-diphosphate [RHEA:25424]
  IMP + diphosphate = hypoxanthine + 5-phospho-alpha-D-ribose 1-diphosphate [RHEA:17973]
  XMP + diphosphate = xanthine + 5-phospho-alpha-D-ribose 1-diphosphate [RHEA:10800]

Pathway: GMP biosynthesis via salvage pathway (purine metabolism) in Phaeobacter italicus.
